Hydrogen sulfide biosynthesis in Marinobacter salinexigens

Class: Sulfur metabolism. Proteins placed by automatic annotation (unreviewed entries).

Sub-pathway: sulfite from sulfate
Step 1 of 3: sulfate adenylyltransferase (EC 2.7.7.4). Genes: cysN (FWJ25_04720, A0A5B0VJ17), cysD (FWJ25_04715, A0A5B0VJ88), cysN (FWJ25_04180, A0A5B0VNX1), cysD (FWJ25_04185, A0A5B0VP25)
  sulfate + ATP + H(+) = adenosine 5'-phosphosulfate + diphosphate [RHEA:18133]
Step 2 of 3: adenylyl-sulfate kinase (EC 2.7.1.25). Genes: cysC (FWJ25_04725, A0A5B0VJV0)
  adenosine 5'-phosphosulfate + ATP = 3'-phosphoadenylyl sulfate + ADP + H(+) [RHEA:24152]
